# Mannose type O-glycan biosynthesis - Peromyscus leucopus (white-footed mouse)
KEGG pathway pleu00515
Organism: Peromyscus leucopus (white-footed mouse) (Eukaryotes > Animals > Mammals > Rodents)
Derived from the reference map by orthology, which does not show that the pathway is active here.
Class: Metabolism > Glycan biosynthesis and metabolism

O-glycan biosynthesis, mannose type (core M3) (module M00872, complete in this genome)
1. Dolichyl phosphate D-mannose + [Protein]-L-serine => (Man)1 (Ser/Thr)1. Dolichyl phosphate D-mannose + [Protein]-L-serine <=> Dolichyl phosphate + G13027 (R07620, EC 2.4.1.109). Catalysed by dolichyl-phosphate-mannose-protein mannosyltransferase: Pomt2 (114697783), Pomt1 (114703794).
2. (Man)1 (Ser/Thr)1 => (GlcNAc)1 (Man)1 (Ser/Thr)1. UDP-N-acetyl-D-glucosamine + G13027 <=> UDP + G13087 (R11407, EC 2.4.1.312). Catalysed by protein O-mannose beta-1,4-N-acetylglucosaminyltransferase: Pomgnt2 (114707640).
3. (GlcNAc)1 (Man)1 (Ser/Thr)1 => O-mannose core M3. G13087 + UDP-N-acetyl-D-galactosamine <=> O-mannose core M3 + UDP (R12292, EC 2.4.1.313). Catalysed by beta-1,3-N-acetylgalactosaminyltransferase 2: B3galnt2 (114685249).
4. O-mannose core M3 => Phospho-core M3. O-mannose core M3 + ATP <=> Phospho-core M3 + ADP (R12293, EC 2.7.1.183). Catalysed by glycoprotein-mannosyl O6-kinase: Pomk (114681357).
5. New starting compound: CTP + D-Ribitol 5-phosphate => CDP-ribitol. CTP + D-Ribitol 5-phosphate <=> Diphosphate + CDP-ribitol (R02921, EC 2.7.7.40). Catalysed by D-ribitol-5-phosphate cytidylyltransferase: Crppa (114699383).
6. CDP-ribitol + Phospho-core M3 => (GalNAc)1 (GlcNAc)1 (Man)1 (Rib-ol)1 (P)2 (Ser/Thr)1. Phospho-core M3 + CDP-ribitol <=> G13093 + CMP (R12294, EC 2.7.8.-). Catalysed by fukutin: Fktn (114683442), 114699044.
7. (GalNAc)1 (GlcNAc)1 (Man)1 (Rib-ol)1 (P)2 (Ser/Thr)1 => (GalNAc)1 (GlcNAc)1 (Man)1 (Rib-ol)2 (P)3 (Ser/Thr)1. G13093 + CDP-ribitol <=> G13094 + CMP (R12295, EC 2.7.8.-). Catalysed by fukutin-related protein: Fkrp (114681405).
8. (GalNAc)1 (GlcNAc)1 (Man)1 (Rib-ol)2 (P)3 (Ser/Thr)1 => (GalNAc)1 (GlcNAc)1 (Man)1 (Rib-ol)2 (Xyl)1 (P)3 (Ser/Thr)1. UDP-D-xylose + G13094 <=> UDP + G13095 (R12244, EC 2.4.2.61). Catalysed by alpha-dystroglycan beta1,4-xylosyltransferase: Rxylt1 (114693289).
9. (GalNAc)1 (GlcNAc)1 (Man)1 (Rib-ol)2 (Xyl)1 (P)3 (Ser/Thr)1 => (GalNAc)1 (GlcA)1 (GlcNAc)1 (Man)1 (Rib-ol)2 (Xyl)1 (P)3 (Ser/Thr)1. G13095 + UDP-D-glucuronate <=> G13096 + UDP (R12296, EC 2.4.1.-). Catalysed by beta-1,4-glucuronyltransferase 1: B4gat1 (114709134).
10. (GalNAc)1 (GlcA)1 (GlcNAc)1 (Man)1 (Rib-ol)2 (Xyl)1 (P)3 (Ser/Thr)1 => (GalNAc)1 (GlcA)1 (GlcNAc)1 (Man)1 (Rib-ol)2 (Xyl)2 (P)3 (Ser/Thr)1. G13096 + UDP-D-xylose <=> G13097 + UDP (R12297, EC 2.4.2.-). Catalysed by glycosyltransferase-like protein LARGE: Large2 (114699710), Large1 (114710595).
11. (GalNAc)1 (GlcA)1 (GlcNAc)1 (Man)1 (Rib-ol)2 (Xyl)2 (P)3 (Ser/Thr)1 => (GalNAc)1 (GlcA)2 (GlcNAc)1 (Man)1 (Rib-ol)2 (Xyl)2 (P)3 (Ser/Thr)1. G13097 + UDP-D-glucuronate <=> G13098 + UDP (R12298, EC 2.4.1.-). Catalysed by glycosyltransferase-like protein LARGE: Large2, Large1.

Further reactions
  (Man)1 (Ser/Thr)1 => (GlcNAc)1 (Man)1 (Ser/Thr)1. UDP-N-acetyl-D-glucosamine + G13027 <=> UDP + G13026 (R07619, EC 2.4.1.-). Catalysed by beta-1,2-N-acetylglucosaminyltransferase: 114690179, Pomgnt1 (114706897).
  (GlcNAc)1 (Man)1 (Ser/Thr)1 => (GlcNAc)2 (Man)1 (Ser/Thr)1. UDP-N-acetyl-D-glucosamine + G13026 <=> UDP + G13028 (R07621, EC 2.4.1.-). Catalysed by mannosyl alpha-1,6-glycoprotein beta-1,6-N-acetyl-glucosaminyltransferase, isozyme B: Mgat5b (114707046).

Other genes on the map
  B3gat1 (114695282): galactosylgalactosylxylosylprotein 3-beta-glucuronosyltransferase 1 [K00735; EC 2.4.1.135]
  St3gal3 (114709383): CMP-N-acetylneuraminate-beta-1,4-galactoside alpha-2,3-sialyltransferase isoform X1 [K00781; EC 2.4.3.6]
  Fut9 (114686506): 4-galactosyl-N-acetylglucosaminide 3-alpha-L-fucosyltransferase 9 [K03663; EC 2.4.1.152]
  Fut4 (114685008): galactoside alpha-1,3-fucosyltransferase 4 [K07632; EC 2.4.1.-]
  B4galt1 (114703257): beta-1,4-galactosyltransferase 1 [K07966; EC 2.4.1.22, 2.4.1.90, 2.4.1.38, 2.4.1.-]
  B4galt2 (114709360): beta-1,4-galactosyltransferase 2 isoform X1 [K07967; EC 2.4.1.22, 2.4.1.90, 2.4.1.38, 2.4.1.-]
  B4galt3 (114685432): beta-1,4-galactosyltransferase 3 isoform X1 [K07968; EC 2.4.1.90, 2.4.1.38, 2.4.1.-]
  Chst10 (114690799): carbohydrate 3-sulfotransferase 10 [K09674; EC 2.8.2.-]
  B3gat2 (114692323): galactosylgalactosylxylosylprotein 3-beta-glucuronosyltransferase 2 [K10157; EC 2.4.1.135]

Modules complete in this genome
  O-glycan biosynthesis, mannose type (core M3) (M00872)
